Organism: Marinobacter manganoxydans MnI7-9. Proteins placed by automatic annotation (unreviewed entries).

Sub-pathway: L-homocysteine from S-adenosyl-L-homocysteine
Step 1 of 1: adenosylhomocysteinase (EC 3.13.2.1). Genes: ahcY (KYE_16093, G6YWF9)
  S-adenosyl-L-homocysteine + H2O = L-homocysteine + adenosine [RHEA:21708]

Pathway: L-homocysteine biosynthesis (amino-acid biosynthesis) in Marinobacter manganoxydans MnI7-9.
